Pyruvate metabolism in Roseibacterium elongatum DSM 19469 DFL 43
Subsystem of EMBL GEMs Roseibacterium elongatum DSM 19469 DFL 43, a genome-scale metabolic model of Roseibacterium elongatum DSM 19469 DFL 43. It holds 7 reactions and 9 genes.
The model file names no subsystems; reactions are grouped by the subsystem or pathway that their identifiers have in BiGG, VMH, KEGG or MetaCyc, so a group may be only a fragment of its pathway.

- Acetate + ATP <=> Acetyl phosphate + ADP in the cytosol. Acetate kinase (EC 2.7.2.15), no gene assigned.
- Acetate + ATP + CoA => Acetyl-CoA + AMP + Diphosphate in the cytosol. Acetyl-CoA synthetase (EC 6.2.1.1), encoded by WP_025312318.1 or WP_025313260.1.
- Reduced glutathione + D-Lactaldehyde + NAD+ <=> H+ + (R)-S-Lactoylglutathione + NADH in the cytosol. D-Lactaldehyde NAD+ oxidoreductase (glutathione-formylating), encoded by WP_025311387.1.
- H+ + Oxaloacetate => CO2 + Pyruvate in the cytosol. Oxaloacetate decarboxylase (EC 4.1.1.3), encoded by WP_025313016.1.
- CoA + H+ + Pyruvate + Flavodoxin (oxidized) - obsolete => Acetyl-CoA + CO2 + Flavodoxin (reduced) - obsolete in the cytosol. Pyruvate flavodoxin oxidoreductase (EC 1.2.7.-, 1.2.7.1), encoded by WP_025312516.1 and WP_025312798.1.
- Acetaldehyde + H+ + NADH => Ethanol + NAD+ in the cytosol. Alcohol dehydrogenase  reverse rxn  acetaldehyde   ethanol (EC 1.1.1.71), encoded by WP_025311892.1 or WP_025312254.1.
- Ethanol + NAD+ <=> Acetaldehyde + H+ + NADH in the cytosol. Alcohol dehydrogenase (ethanol) (EC 1.1.1.71), encoded by WP_025311387.1 or WP_025311892.1 or WP_025312254.1 or WP_025312766.1.

Genes: WP_025312318.1, WP_025313260.1, WP_025311892.1, WP_025312254.1, WP_025311387.1, WP_025312766.1, WP_025313016.1, WP_025312516.1, WP_025312798.1